A KEGG organism pathway
Organism: Herpailurus yagouaroundi (jaguarundi) (Eukaryotes > Animals > Mammals > Carnivora)
Projected from a reference pathway through KEGG orthologs, so not all of it need apply to this organism.

Interactions and regulation (reference wiring, genes placed by orthology):
- Key: -> activation, -| inhibition, => induced expression, =| repressed expression, --- binding, -+- dissociation, ..> indirect effect, -/- lost interaction, ... state change.
- L-Glutamate -> GRM1; GRIA1/GRIA2/GRIA3
- GRM1 -> 121013601 [GNAQ]
- 121013601 [GNAQ] -> PLCB1 group (PLCB1, PLCB4, PLCB3, PLCB2)
- PLCB1 group -> Diacylglycerol; D-myo-Inositol 1,4,5-trisphosphate
- D-myo-Inositol 1,4,5-trisphosphate -> ITPR1/ITPR2/ITPR3
- Diacylglycerol -> PRKCA/PRKCB/PRKCG
- PRKCA/PRKCB/PRKCG -/- TRPC3
- Calcium cation -> RYR1
- ATXN2/ATXN2L/ATXN3 -> ITPR1/ITPR2/ITPR3
- PDYN -> GRIN1 group (GRIN1, GRIN2A, GRIN2B, GRIN2C, GRIN2D, GRIN3A, GRIN3B)
- OMA1 -> OPA1
- PRKCA/PRKCB/PRKCG -| TRPC3
- SPTBN2 -| GRM1
- ATXN3 -| the complex of PSMA6 group (PSMA6, PSMA2, PSMA4, PSMA7, PSMA8, PSMA5, PSMA1, PSMA3, PSMB6, PSMB7, PSMB3, PSMB2, PSMB5, PSMB1, PSMB4, 121039007 [PSMA6]) + PSMC2 group (PSMC2, PSMC1, PSMC4, PSMC6, PSMC3, PSMC5, PSMD2, PSMD1, PSMD3, PSMD9, PSMD12, PSMD11, PSMD6, PSMD7, PSMD13, PSMD4, PSMD14, PSMD8, ADRM1, SEM1) (indirect effect)
- the complex of ERN1 + TRAF2 -> MAP3K5
- MAP3K5 -> MAPK9/MAPK10/MAPK8
- ATXN1L/ATXN1 -| KAT5
- the complex of KAT5 + RORA -/- ITPR1; ATP2A2/ATP2A3/ATP2A1; TRPC3; SLC1A6; GRM1
- AMBRA1 -> BECN2/BECN1 (phosphorylation)
- ATXN3 -/- BECN2/BECN1
- PUM1/PUM2 -/- ATXN1L/ATXN1
- MTOR -| ULK1/ULK2 (phosphorylation)
- PIK3C3 -> 1-Phosphatidyl-1D-myo-inositol 3-phosphate
- 1-Phosphatidyl-1D-myo-inositol 3-phosphate -> WIPI1/WIPI2
- ATG2A/ATG2B --- WIPI1/WIPI2
- TBP/TBPL1/TBPL2 -/- XBP1; MYOD1
- TBP/TBPL1/TBPL2 -| RBPJL/RBPJ; SP1; GTF2B; NFYA
- RELN -> VLDLR
- VLDLR --- DAB1
- DAB1 -> PIK3CD group (PIK3CD, PIK3CB, PIK3CA, PIK3R2, PIK3R1, PIK3R3)
- PIK3CD group -> AKT2/AKT3/AKT1

Genes:
- PIK3C3 (121032993): phosphatidylinositol 3-kinase catalytic subunit type 3 [K00914; EC 2.7.1.137]
- PIK3CD (121020585): phosphatidylinositol 4,5-bisphosphate 3-kinase catalytic subunit delta isoform isoform X1 [K00922; EC 2.7.1.153]
- PIK3CB (121033733): phosphatidylinositol 4,5-bisphosphate 3-kinase catalytic subunit beta isoform [K00922; EC 2.7.1.153]
- PIK3CA (121034018): phosphatidylinositol 4,5-bisphosphate 3-kinase catalytic subunit alpha isoform [K00922; EC 2.7.1.153]
- PIK3R2 (121011002): phosphatidylinositol 3-kinase regulatory subunit beta [K02649]
- PIK3R1 (121014969): phosphatidylinositol 3-kinase regulatory subunit alpha isoform X1 [K02649]
- PIK3R3 (121027050): phosphatidylinositol 3-kinase regulatory subunit gamma [K02649]
- PRKCA (121015308): protein kinase C alpha type isoform X1 [K02677; EC 2.7.11.13]
- PSMA1 (121018175): proteasome subunit alpha type-1 isoform X1 [K02725; EC 3.4.25.1]
- PSMA2 (121028938): proteasome subunit alpha type-2 [K02726; EC 3.4.25.1]
- PSMA3 (121031828): proteasome subunit alpha type-3 [K02727; EC 3.4.25.1]
- PSMA4 (121042244): proteasome subunit alpha type-4 [K02728; EC 3.4.25.1]
- PSMA5 (121027626): proteasome subunit alpha type-5 [K02729; EC 3.4.25.1]
- PSMA6 (121031655): proteasome subunit alpha type-6 isoform X1 [K02730; EC 3.4.25.1]
- 121039007: 20S proteasome subunit alpha 1 [K02730; EC 3.4.25.1]
- PSMA7 (121020006): proteasome subunit alpha type-7 [K02731; EC 3.4.25.1]
- PSMA8 (121033067): proteasome subunit alpha-type 8 [K02731; EC 3.4.25.1]
- PSMB1 (121013159): proteasome subunit beta type-1 isoform X1 [K02732; EC 3.4.25.1]
- PSMB2 (121026160): proteasome subunit beta type-2 isoform X1 [K02734; EC 3.4.25.1]
- PSMB3 (121044889): proteasome subunit beta type-3 [K02735; EC 3.4.25.1]
- PSMB4 (121021093): proteasome subunit beta type-4 [K02736; EC 3.4.25.1]
- PSMB5 (121031504): proteasome subunit beta type-5 [K02737; EC 3.4.25.1]
- PSMB6 (121016051): proteasome subunit beta type-6 [K02738; EC 3.4.25.1]
- PSMB7 (121034971): proteasome subunit beta type-7 isoform X1 [K02739; EC 3.4.25.1]
- PSMD2 (121034081): 26S proteasome non-ATPase regulatory subunit 2 [K03028]
- PSMD4 (121021062): 26S proteasome non-ATPase regulatory subunit 4 isoform X1 [K03029]
- PSMD14 (121030609): 26S proteasome non-ATPase regulatory subunit 14 [K03030]
- PSMD8 (121011508): 26S proteasome non-ATPase regulatory subunit 8 [K03031]
- PSMD1 (121014448): 26S proteasome non-ATPase regulatory subunit 1 [K03032]
- PSMD3 (121044921): 26S proteasome non-ATPase regulatory subunit 3 isoform X1 [K03033]
- PSMD12 (121015294): 26S proteasome non-ATPase regulatory subunit 12 [K03035]
- PSMD11 (121017138): 26S proteasome non-ATPase regulatory subunit 11 [K03036]
- PSMD6 (121016766): 26S proteasome non-ATPase regulatory subunit 6 [K03037]
- PSMD7 (121009729): 26S proteasome non-ATPase regulatory subunit 7 [K03038]
- PSMD13 (121022775): 26S proteasome non-ATPase regulatory subunit 13 [K03039]
- PSMC2 (121028842): 26S proteasome regulatory subunit 7 [K03061]
- PSMC1 (121032180): 26S proteasome regulatory subunit 4 [K03062]
- PSMC4 (121011450): 26S proteasome regulatory subunit 6B isoform X1 [K03063]
- PSMC6 (121031768): 26S proteasome regulatory subunit 10B isoform X1 [K03064]
- PSMC3 (121043441): 26S proteasome regulatory subunit 6A [K03065]
- PSMC5 (121015264): 26S proteasome regulatory subunit 8 isoform X1 [K03066]
- TBP (121013157): transcription initiation factor TFIID TATA-box-binding protein [K03120]
- TBPL1 (121013437): transcription initiation factor TFIID TATA-box-binding protein [K03120]
- TBPL2 (121032382): transcription initiation factor TFIID TATA-box-binding protein [K03120]
- GTF2B (121027430): transcription initiation factor TFIIB [K03124]
- TRAF2 (121020261): TNF receptor-associated factor 2 isoform X1 [K03173; EC 2.3.2.27]
- CACNA1A (121014070): voltage-dependent P/Q-type calcium channel subunit alpha-1A [K04344]
- MAP3K5 (121013412): mitogen-activated protein kinase kinase kinase 5 isoform X1 [K04426; EC 2.7.11.25]
- MAPK9 (121010516): mitogen-activated protein kinase 9 isoform X1 [K04440; EC 2.7.11.24]
- MAPK10 (121033019): mitogen-activated protein kinase 10 isoform X1 [K04440; EC 2.7.11.24]
- MAPK8 (121036923): mitogen-activated protein kinase 8 isoform X1 [K04440; EC 2.7.11.24]
- AKT2 (121011444): RAC-beta serine/threonine-protein kinase isoform X1 [K04456; EC 2.7.11.1]
- AKT3 (121015111): RAC-gamma serine/threonine-protein kinase isoform X1 [K04456; EC 2.7.11.1]
- AKT1 (121032358): RAC-alpha serine/threonine-protein kinase isoform X1 [K04456; EC 2.7.11.1]
- GRM1 (121013347): metabotropic glutamate receptor 1 isoform X1 [K04603]
- 121013601: guanine nucleotide-binding protein G(q) subunit alpha isoform X1 [K04634]
- SP1 (121038490): transcription factor Sp1 [K04684]
- KCNC3 (121018941): potassium voltage-gated channel Shaw-related subfamily C member 3 [K04889]
- KCND3 (121027685): potassium voltage-gated channel Shal-related subfamily D member 3 [K04893]
- ITPR1 (121041326): inositol 1,4,5-trisphosphate receptor type 1 isoform X1 [K04958]
- ITPR2 (121038795): inositol 1,4,5-trisphosphate receptor type 2 isoform X1 [K04959]
- ITPR3 (121029298): inositol 1,4,5-trisphosphate receptor type 3 isoform X1 [K04960]
- RYR1 (121011339): ryanodine receptor 1 [K04961]
- TRPC3 (121030240): transient receptor potential cation channel subfamily C member 3 [K04966]
- GRIA1 (121045437): glutamate receptor 1 isoform X1 [K05197]
- GRIA2 (121028050): glutamate receptor 2 isoform X1 [K05198]
- GRIA3 (121025419): glutamate receptor 3 isoform X1 [K05199]
- GRIN1 (121020230): glutamate receptor ionotropic, NMDA 1 isoform X1 [K05208]
- GRIN2A (121019534): glutamate receptor ionotropic, NMDA 2A [K05209]
- GRIN2B (121038896): glutamate receptor ionotropic, NMDA 2B [K05210]
- GRIN2C (121017884): glutamate receptor ionotropic, NMDA 2C isoform X1 [K05211]
- GRIN2D (121018883): glutamate receptor ionotropic, NMDA 2D [K05212]
- GRIN3A (121034768): glutamate receptor ionotropic, NMDA 3A isoform X1 [K05213]
- GRIN3B (121021379): glutamate receptor ionotropic, NMDA 3B [K05214]
- SLC1A6 (121010919): excitatory amino acid transporter 4 isoform X1 [K05617]
- ATP2A2 (121010452): sarcoplasmic/endoplasmic reticulum calcium ATPase 2 [K05853; EC 7.2.2.10]
- ATP2A3 (121017370): sarcoplasmic/endoplasmic reticulum calcium ATPase 3 isoform X1 [K05853; EC 7.2.2.10]
- ATP2A1 (121022470): sarcoplasmic/endoplasmic reticulum calcium ATPase 1 isoform X1 [K05853; EC 7.2.2.10]
- PLCB1 (121012476): 1-phosphatidylinositol 4,5-bisphosphate phosphodiesterase beta-1 isoform X1 [K05858; EC 3.1.4.11]
- PLCB4 (121012479): 1-phosphatidylinositol 4,5-bisphosphate phosphodiesterase beta-4 isoform X1 [K05858; EC 3.1.4.11]
- PLCB3 (121023937): 1-phosphatidylinositol 4,5-bisphosphate phosphodiesterase beta-3 isoform X1 [K05858; EC 3.1.4.11]
- PLCB2 (121041495): 1-phosphatidylinositol 4,5-bisphosphate phosphodiesterase beta-2 isoform X1 [K05858; EC 3.1.4.11]
- VDAC1 (121010701): voltage-dependent anion-selective channel protein 1 [K05862]
- 121019463: ADP\/ATP translocase 2-like [K05863]
- 121024502: ADP\/ATP translocase 3-like [K05863]
- SLC25A5 (121025397): ADP/ATP translocase 2 [K05863]
- SLC25A31 (121029907): ADP/ATP translocase 4 [K05863]
- SLC25A4 (121039687): ADP/ATP translocase 1 [K05863]
- RBPJL (121012135): recombining binding protein suppressor of hairless-like protein isoform X1 [K06053]
- RBPJ (121037213): recombining binding protein suppressor of hairless isoform X1 [K06053]
- RELN (121028845): reelin isoform X1 [K06249; EC 3.4.21.-]
- ADRM1 (121020003): proteasomal ubiquitin receptor ADRM1 [K06691]
- PSMD9 (121010360): 26S proteasome non-ATPase regulatory subunit 9 [K06693]
- MTOR (121021042): serine/threonine-protein kinase mTOR isoform X1 [K07203; EC 2.7.11.1]
- NFYA (121029419): nuclear transcription factor Y subunit alpha isoform X1 [K08064]
- ULK2 (121015838): serine/threonine-protein kinase ULK2 isoform X1 [K08269; EC 2.7.11.1]
- ATG13 (121043466): autophagy-related protein 13 isoform X1 [K08331]
- PIK3R4 (121033661): phosphoinositide 3-kinase regulatory subunit 4 [K08333; EC 2.7.11.1]
- BECN2 (121014984): beclin-2 [K08334]
- BECN1 (121045044): beclin-1 isoform X1 [K08334]
- RORA (121042052): RAR-related orphan receptor alpha [K08532]
- CYCS (121028606): cytochrome c [K08738]
- 121030343: cytochrome c [K08738]
- 121034013: cytochrome c [K08738]
- 121034919: cytochrome c [K08738]
- ERN1 (121015275): serine/threonine-protein kinase/endoribonuclease IRE1 isoform X1 [K08852; EC 2.7.11.1, 3.1.26.-]
- AFG3L2 (121033205): AFG3 family protein [K08956; EC 3.4.24.-]
- XBP1 (121022649): LOW QUALITY PROTEIN: X-box-binding protein 1 [K09027]
- MYOD1 (121043701): myogenic factor 3 [K09064]
- PPIF (121036853): peptidyl-prolyl cis-trans isomerase F, mitochondrial isoform X1 [K09565; EC 5.2.1.8]
- SEM1 (121028710): 26S proteasome complex subunit SEM1 [K10881]
- KAT5 (121023635): histone acetyltransferase HTATIP [K11304; EC 2.3.1.48]
- ATXN3 (121032208): ataxin-3 isoform X1 [K11863; EC 3.4.22.-]
- NOP56 (121012407): nucleolar protein 56 [K14564]
- VDAC2 (121036822): voltage-dependent anion-selective channel protein 2 [K15040]
- VDAC3 (121012552): voltage-dependent anion-selective channel protein 3 isoform X1 [K15041]
- PDYN (121012397): proenkephalin-B [K15840]
- OPA1 (121036439): optic atrophy protein 1 [K17079; EC 3.6.5.5]
- RB1CC1 (121038271): RB1-inducible coiled-coil protein 1 isoform X1 [K17589]
- TWNK (121037120): twinkle mtDNA helicase [K17680; EC 5.6.2.3]
- ATG14 (121031803): beclin 1-associated autophagy-related key regulator [K17889]
- ATG2A (121023814): autophagy-related protein 2 homolog A isoform X1 [K17906]
- ATG2B (121032262): autophagy-related protein 2 homolog B isoform X1 [K17906]
- WIPI1 (121015327): WD repeat domain phosphoinositide-interacting protein 1 isoform X1 [K17908]
- WIPI2 (121017530): WD repeat domain phosphoinositide-interacting protein 2 isoform X1 [K17908]
- PUM1 (121024940): pumilio RNA-binding family [K17943]
- PUM2 (121044167): pumilio RNA-binding family [K17943]
- AMBRA1 (121043470): activating molecule in BECN1-regulated autophagy protein 1 isoform X1 [K17985]
- ATXN10 (121040176): ataxin-10 [K19323]
- PRKCB (121019369): protein kinase C beta type isoform X1 [K19662; EC 2.7.11.13]
- PRKCG (121018827): protein kinase C gamma type isoform X1 [K19663; EC 2.7.11.13]
- ATG101 (121038547): autophagy-related protein 101 [K19730]
- VLDLR (121013683): very low-density lipoprotein receptor isoform X1 [K20053]
- DAB1 (121027203): disabled homolog 1 isoform X1 [K20054]
- CIC (121018508): capicua transcriptional repressor [K20225]
- MCU (121036774): calcium uniporter protein, mitochondrial isoform X1 [K20858]
- NRBF2 (121036680): nuclear receptor-binding factor 2 isoform X1 [K21246]
- ULK1 (121022734): serine/threonine-protein kinase ULK1 [K21357; EC 2.7.11.1]
- OMA1 (121027209): metalloendopeptidase OMA1, mitochondrial [K23010; EC 3.4.24.-]
- ATXN1L (121009745): ataxin-1 [K23616]
- ATXN1 (121020408): ataxin-1 [K23616]
- ATXN2 (121010334): ataxin-2 isoform X1 [K23625]
- ATXN2L (121022485): ataxin-2-like protein isoform X1 [K23625]
- FGF14 (121037750): fibroblast growth factor 14 [K23920]
- SPTBN2 (121023832): spectrin beta, non-erythrocytic 2 [K23932]

Name of this pathway: Spinocerebellar ataxia - Herpailurus yagouaroundi (jaguarundi)
KEGG pathway pyu05017
Class: Human Diseases > Neurodegenerative disease

The autosomal dominant spinocerebellar ataxias (SCAs) are a group of progressive neurodegenerative diseases characterised by loss of balance and motor coordination due to the primary dysfunction of the cerebellum. Compelling evidence points to major aetiological roles for transcriptional dysregulation, protein aggregation and clearance, autophagy, the ubiquitin-proteasome system, alterations of calcium homeostasis, mitochondria defects, toxic RNA gain-of-function mechanisms and eventual cell death with apoptotic features of neurons during SCA disease progression.
